Purine nucleoside salvage in Robertmurraya kyonggiensis

Class: Purine metabolism. Proteins placed by automatic annotation (unreviewed entries).

Member: purine-nucleoside phosphorylase (EC 2.4.2.1). Genes: FA727_09715 (A0A4U1DB03)
  a purine 2'-deoxy-D-ribonucleoside + phosphate = a purine nucleobase + 2-deoxy-alpha-D-ribose 1-phosphate [RHEA:36431]
